Glyoxylate and dicarboxylate metabolism - Hyphococcus flavus
KEGG pathway hfl00630
Organism: Hyphococcus flavus (Prokaryotes > Bacteria > Alphaproteobacteria > Hyphococcus)
The steps and any description are KEGG's general ones. This genome's genes are matched to them by orthology.
Class: Metabolism > Carbohydrate metabolism

Glyoxylate cycle (module M00012, complete in this genome)
(1) Acetyl-CoA + Oxaloacetate <=> Citrate. Citrate + CoA <=> Acetyl-CoA + H2O + Oxaloacetate (R00351, EC 2.3.3.1). Catalysed by citrate synthase: PUV54_12675, gltA (PUV54_14175).
(2) Citrate <=> cis-Aconitate. Citrate <=> cis-Aconitate + H2O (R01325, EC 4.2.1.3). Catalysed by aconitate hydratase: acnA (PUV54_08640).
(3) cis-Aconitate <=> Isocitrate. Isocitrate <=> cis-Aconitate + H2O (R01900, EC 4.2.1.3). Catalysed by aconitate hydratase: acnA.
(4) Isocitrate => Glyoxylate. Isocitrate <=> Succinate + Glyoxylate (R00479, EC 4.1.3.1). Catalysed by isocitrate/methylisocitrate lyase: PUV54_05285.
(5) Acetyl-CoA + Glyoxylate <=> (S)-Malate. (S)-Malate + CoA <=> Acetyl-CoA + H2O + Glyoxylate (R00472, EC 2.3.3.9). Catalysed by malate synthase: PUV54_00875.
(6) (S)-Malate <=> Oxaloacetate. (S)-Malate + NAD+ <=> Oxaloacetate + NADH + H+ (R00342, EC 1.1.1.37). Catalysed by malate dehydrogenase: mdh (PUV54_07210).

Further reactions
* Acetyl-CoA => Acetoacetyl-CoA. 2 Acetyl-CoA <=> CoA + Acetoacetyl-CoA (R00238, EC 2.3.1.9). Catalysed by acetyl-CoA C-acetyltransferase: PUV54_03845, PUV54_05085, PUV54_13275, PUV54_15400.
* Acetoacetyl-CoA => (R)-3-Hydroxybutanoyl-CoA. (R)-3-Hydroxybutanoyl-CoA + NADP+ <=> Acetoacetyl-CoA + NADPH + H+ (R01977, EC 1.1.1.36). Catalysed by acetoacetyl-CoA reductase: phbB (PUV54_05080).
* 2-Phosphoglycolate => Glycolate. 2-Phosphoglycolate + H2O <=> Glycolate + Orthophosphate (R01334, EC 3.1.3.18). Catalysed by phosphoglycolate phosphatase: PUV54_08675.
* Glycine => L-Serine. 5,10-Methylenetetrahydrofolate + Glycine + H2O <=> Tetrahydrofolate + L-Serine (R00945, EC 2.1.2.1). Catalysed by glycine hydroxymethyltransferase: PUV54_11830.
* Hydroxypyruvate => D-Glycerate. D-Glycerate + NAD+ <=> Hydroxypyruvate + NADH + H+ (R01388, EC 1.1.1.26). Catalysed by glyoxylate reductase: PUV54_05415.
* Glycine => Ammonia. Glycine + Tetrahydrofolate + NAD+ <=> 5,10-Methylenetetrahydrofolate + Ammonia + CO2 + NADH + H+ (R01221, EC 1.4.1.27). Catalysed by glycine cleavage system P protein (glycine dehydrogenase) subunit 1: gcvPA (PUV54_03750); glycine cleavage system P protein (glycine dehydrogenase) subunit 2: gcvPB (PUV54_03740); dihydrolipoyl dehydrogenase: lpdA (PUV54_04400), lpdA (PUV54_10610), lpdA (PUV54_14255); glycine cleavage system T protein (aminomethyltransferase): PUV54_02870, gcvT (PUV54_03765); glycine cleavage system H protein: gcvH (PUV54_03760).
* Formate <=> CO2. Formate + NAD+ <=> H+ + CO2 + NADH (R00519, EC 1.17.1.9). Catalysed by formate dehydrogenase major subunit: fdhF (PUV54_15465); formate dehydrogenase iron-sulfur subunit: PUV54_15470; formate dehydrogenase subunit gamma: PUV54_15475.
* Glycolate <=> Glyoxylate. Glycolate + NAD+ <=> Glyoxylate + NADH + H+ (R00717, EC 1.1.1.26). Catalysed by glyoxylate reductase: PUV54_05415.
* L-Glutamate => L-Glutamine. ATP + L-Glutamate + Ammonia <=> ADP + Orthophosphate + L-Glutamine (R00253, EC 6.3.1.2). Catalysed by glutamine synthetase: glnA (PUV54_10690).
* D-Glycerate <=> 2-Hydroxy-3-oxopropanoate. D-Glycerate + NAD+ <=> 2-Hydroxy-3-oxopropanoate + NADH + H+ (R01745, EC 1.1.1.60). Catalysed by 2-hydroxy-3-oxopropionate reductase: PUV54_12100.
* D-Glycerate <=> 2-Hydroxy-3-oxopropanoate. D-Glycerate + NADP+ <=> 2-Hydroxy-3-oxopropanoate + NADPH + H+ (R01747, EC 1.1.1.60). Catalysed by 2-hydroxy-3-oxopropionate reductase: PUV54_12100.
* Acetate => Acetyl-CoA. ATP + Acetate + CoA <=> AMP + Diphosphate + Acetyl-CoA (R00235, EC 6.2.1.1). Catalysed by acetyl-CoA synthetase: acs (PUV54_15570).
* 4-Hydroxy-2-oxoglutarate <=> Pyruvate + Glyoxylate (R00470, EC 4.1.3.42). Catalysed by 2-dehydro-3-deoxyphosphogluconate aldolase / (4S)-4-hydroxy-2-oxoglutarate aldolase: eda (PUV54_08965).
* N-Formylderivatives => Formate. N-Formyl-L-glutamate + H2O <=> Formate + L-Glutamate (R00525, EC 3.5.1.68). Catalysed by N-formylglutamate deformylase: hutG (PUV54_12060).
* N-Formylderivatives => Formate. L-Formylkynurenine + H2O <=> Formate + L-Kynurenine (R01959, EC 3.5.1.9). Catalysed by arylformamidase: kynB (PUV54_10170).

Modules complete in this genome
* Glyoxylate cycle (M00012)
* Glycine cleavage system (M00621)
